# Acarbose and validamycin biosynthesis - Vreelandella alkaliphila
KEGG pathway halk00525
Organism: Vreelandella alkaliphila (Prokaryotes > Bacteria > other Gammaproteobacteria > Vreelandella)
Genes are placed on KEGG's reference pathway by orthology. The organism may not use every step.
Class: Metabolism > Biosynthesis of other secondary metabolites

Reactions:
  D-Glucose 1-phosphate => dTDP-glucose. dTTP + D-Glucose 1-phosphate <=> Diphosphate + dTDP-glucose (R02328, EC 2.7.7.24). Catalysed by glucose-1-phosphate thymidylyltransferase: rfbA (CUU95_12545).
  dTDP-glucose => dTDP-4-oxo-6-deoxy-D-glucose. dTDP-glucose <=> dTDP-4-oxo-6-deoxy-D-glucose + H2O (R06513, EC 4.2.1.46). Catalysed by dTDP-glucose 4,6-dehydratase: rfbB (CUU95_12530).
